AGORA2 Robinsoniella peoriensis WT: Pentose phosphate pathway
Organism: Robinsoniella peoriensis WT
26 reactions and 58 genes.

- ATP + 2-deoxy-D-ribose -> 2-deoxy-D-ribose 5-phosphate(2-) + ADP + H+ in the cytosol. Deoxyribokinase (EC 2.7.1.15), encoded by QR40_RS25910 or QR40_RS05485 or QR40_RS18850 or QR40_RS07800.
- 2-deoxy-D-ribose 5-phosphate(2-) <-> Acetaldehyde + Glyceraldehyde 3-phosphate in the cytosol. 2-Deoxy-D-ribose-5-phosphate acetaldehyde-lyase (EC 4.1.2.4), encoded by QR40_RS28215 or QR40_RS10630 or QR40_RS00960 or QR40_RS22730.
- 2-Dehydro-3-deoxy-D-gluconate 6-phosphate <-> Glyceraldehyde 3-phosphate + Pyruvate in the cytosol. 2-dehydro-3-deoxy-D-gluconate-6-phosphate (EC 4.1.2.14), encoded by QR40_RS02280 and QR40_RS02280.
- Glyceraldehyde 3-phosphate + Sedoheptulose 7-phosphate <-> D-Erythrose 4-phosphate + D-Fructose 6-phosphate in the cytosol. Transaldolase (EC 2.2.1.2), encoded by QR40_RS12510 or QR40_RS26770 or QR40_RS13970.
- Sedoheptulose 1,7-bisphosphate <-> Dihydroxyacetone phosphate + D-Erythrose 4-phosphate in the cytosol. Sedoheptulose 1,7-bisphosphate D-glyceraldehyde-3-phosphate-lyase (EC 4.1.2.13), encoded by QR40_RS25255 or QR40_RS14720 or QR40_RS19025 or QR40_RS18845 or QR40_RS18465 or QR40_RS24615 or QR40_RS19490 or QR40_RS00815.
- D-Erythrose 4-phosphate + D-xylulose 5-phosphate(2-) <-> D-Fructose 6-phosphate + Glyceraldehyde 3-phosphate in the cytosol. Transketolase (EC 2.2.1.1), encoded by QR40_RS07445 or (QR40_RS26350 or QR40_RS11450 or QR40_RS26760) or (QR40_RS11445 or QR40_RS26765 or QR40_RS26355).
- alpha-D-Ribose 5-phosphate + D-xylulose 5-phosphate(2-) <-> Glyceraldehyde 3-phosphate + Sedoheptulose 7-phosphate in the cytosol. Transketolase (EC 2.2.1.1), encoded by QR40_RS07445 or (QR40_RS26760 or QR40_RS11450 or QR40_RS26350) or (QR40_RS26355 or QR40_RS26765 or QR40_RS11445).
- ATP + Sedoheptulose 7-phosphate -> ADP + H+ + Sedoheptulose 1,7-bisphosphate in the cytosol. ATPSedoheptulose 7-phosphate 1-phosphotransferase (EC 2.7.1.11), encoded by QR40_RS25505 or QR40_RS05010 or QR40_RS19810 or QR40_RS27010.
- 2-Deoxy-D-ribose 1-phosphate <-> 2-deoxy-D-ribose 5-phosphate(2-) in the cytosol. 2-Deoxy-D-Ribose 1-Phosphate 1, 5-Phosphomutase Ec:5.4.2.7, encoded by QR40_RS28240.
- Gluconolactone + H2O <-> D-gluconate + H+ in the cytosol. D-Glucono-1,5-lactone lactonohydrolase (EC 3.1.1.17), encoded by QR40_RS17510.
- D-gluconate -> 2-Dehydro-3-deoxy-D-gluconate + H2O in the cytosol. Gluconate dehydratase (EC 4.2.1.39), encoded by QR40_RS11900.
- ATP + D-gluconate -> 6-Phospho-D-gluconate + ADP + H+ in the cytosol. gluconokinase (EC 2.7.1.12), encoded by QR40_RS08325 or QR40_RS12430.
- 6-Phospho-D-gluconate + NADP+ -> CO2 + NADPH + D-ribulose 5-phosphate(2-) in the cytosol. Phosphogluconate Dehydrogenase (EC 1.1.1.351, 1.1.1.44), encoded by QR40_RS04015.
- D-ribulose 5-phosphate(2-) <-> D-xylulose 5-phosphate(2-) in the cytosol. Ribulose 5-Phosphate 3-Epimerase (EC 5.1.3.1), encoded by QR40_RS02120.
- alpha-D-Ribose 5-phosphate <-> D-ribulose 5-phosphate(2-) in the cytosol. Ribose-5-Phosphate Isomerase (EC 5.3.1.6), encoded by QR40_RS25365 or QR40_RS18940.
- 6-Phospho-D-gluconate + NAD+ -> CO2 + NADH + D-ribulose 5-phosphate(2-) in the cytosol. phosphogluconate dehydrogenase, NAD-dependent, encoded by QR40_RS04015.
- beta-D-glucose 6-phosphate + NADP+ <-> 6-phospho-D-glucono-1,5-lactone + H+ + NADPH in the cytosol. beta-D-Glucose-6-phosphateNADP+ 1-oxoreductase (EC 1.1.1.49), encoded by QR40_RS04010.
- 6-phospho-D-glucono-1,5-lactone + H2O -> 6-Phospho-D-gluconate + H+ in the cytosol. 6-Phosphogluconolactonase (EC 3.1.1.31), encoded by QR40_RS16095 or QR40_RS04020.
- D-Glucose 6-phosphate + NADP+ -> 6-phospho-D-glucono-1,5-lactone + H+ + NADPH in the cytosol. glucose 6-phosphate dehydrogenase, encoded by QR40_RS04010.
- alpha-D-Ribose 1-phosphate <-> alpha-D-Ribose 5-phosphate in the cytosol. Phosphopentomutase (EC 5.4.2.-, 5.4.2.2, 5.4.2.7), encoded by QR40_RS28240.
- ATP + alpha-D-Ribose 5-phosphate <-> AMP + H+ + 5-Phospho-alpha-D-ribose 1-diphosphate in the cytosol. Phosphoribosylpyrophosphate Synthetase (EC 2.7.6.1), encoded by QR40_RS16385 or QR40_RS04795.
- ATP + D-ribose -> ADP + H+ + alpha-D-Ribose 5-phosphate in the cytosol. Ribokinase (EC 2.7.1.15), encoded by QR40_RS18850 or QR40_RS07800 or QR40_RS05485 or QR40_RS25910.
- ATP + D-ribulose -> ADP + H+ + D-ribulose 5-phosphate(2-) in the cytosol. D-Ribulokinase (EC 2.7.1.47), encoded by QR40_RS05980.
- ATP + L-Ribulose -> ADP + H+ + L-Ribulose 5-phosphate in the cytosol. L-ribulokinase (L-ribulose) (EC 2.7.1.16), encoded by QR40_RS05980.
- NAD+ + xylitol <-> H+ + NADH + D-xylulose in the cytosol. Xylitol Dehydrogenase (D-Xyulose-Forming) (EC 1.1.1.9), encoded by QR40_RS10830.
- ATP + D-xylulose -> ADP + H+ + D-xylulose 5-phosphate(2-) in the cytosol. Xylulokinase (EC 2.7.1.17), encoded by QR40_RS10575 or QR40_RS08600 or QR40_RS25250 or QR40_RS07455 or QR40_RS01005 or QR40_RS12505 or QR40_RS14725 or QR40_RS12665 or QR40_RS26445 or QR40_RS12525 or QR40_RS29185.